Methionine biosynthesis in Celerinatantimonas diazotrophica

Genome GCF_914590485.1 (Gammaproteobacteria); 8 of 10 orthologous groups present.

- ThrA, Homoserine dehydrogenase (COG0460; EC 1.1.1.3): LDO33_RS03220 (WP_131914148.1, 802 aa), LDO33_RS15345 (WP_131912550.1, 822 aa)
  (1) L-homoserine + NAD(+) = L-aspartate 4-semialdehyde + NADH + H(+). (2) L-homoserine + NADP(+) = L-aspartate 4-semialdehyde + NADPH + H(+)
- MetA, Homoserine O-succinyltransferase (COG1897; EC 2.3.1.46): LDO33_RS03370 (WP_131911154.1, 311 aa)
  L-homoserine + succinyl-CoA = O-succinyl-L-homoserine + CoA
- MetC, Cystathionine gamma-synthase (COG0626; EC 2.5.1.48): LDO33_RS03215 (WP_131914147.1, 385 aa), LDO33_RS10865 (WP_131910938.1, 392 aa)
  O-succinyl-L-homoserine + L-cysteine = L,L-cystathionine + succinate + H(+)
- MET17, O-acetylhomoserine sulfhydrylase (COG2873; EC 2.5.1.49): LDO33_RS04100 (WP_131913826.1, 425 aa)
  O-acetyl-L-homoserine + methanethiol = L-methionine + acetate + H(+)
- MetE, Methionine synthase II (cobalamin-independent) (COG0620; EC 2.1.1.14): LDO33_RS12070 (WP_131911595.1, 378 aa), LDO33_RS12445 (WP_131911664.1, 763 aa), LDO33_RS16405 (WP_131912370.1, 392 aa)
  5-methyltetrahydropteroyltri-L-glutamate + L-homocysteine = tetrahydropteroyltri-L-glutamate + L-methionine
- MetH1, Methionine synthase I (cobalamin-dependent), methyltransferase domain (COG0646; EC 2.1.1.13): LDO33_RS03375 (WP_131911155.1, 1226 aa)
  (6S)-5-methyl-5,6,7,8-tetrahydrofolate + L-homocysteine = (6S)-5,6,7,8-tetrahydrofolate + L-methionine
- MetH2, Methionine synthase I, cobalamin-binding domain (COG1410; EC 2.1.1.13): LDO33_RS03375 (WP_131911155.1, 1226 aa)
  (6S)-5-methyl-5,6,7,8-tetrahydrofolate + L-homocysteine = (6S)-5,6,7,8-tetrahydrofolate + L-methionine
- MetK, S-adenosylmethionine synthetase (COG0192; EC 2.5.1.6): LDO33_RS04440 (WP_131913887.1, 383 aa)
  L-methionine + ATP + H2O = S-adenosyl-L-methionine + phosphate + diphosphate
Not found in this genome: MET2 (COG2021), MetK2 (COG1812)
